MapMan bin: Protein homeostasis > ubiquitin-proteasome system > 26S proteasome > 19S regulatory particle > base subcomplex > regulatory component RPT1
Species: Glycine max
Database: MapMan bin assignment (MapMan store resource 533)
Identifier: 19.2.5.2.1.1
Parent bin: Protein homeostasis > ubiquitin-proteasome system > 26S proteasome > 19S regulatory particle > base subcomplex

Genes assigned to this bin (4):
LOC100779787, LOC100796358, LOC100808239, LOC100820271
